Organism: Mimulus guttatus
Source: MguttatusCyc enzyme list, placed on PMN pathways by enzyme name (computationally predicted pathway/genome database)

Reaction steps:
1. stearoyl-CoA + malonyl-CoA + H+ => 3-oxoicosanoyl-CoA + CO2 + coenzyme A (EC 2.3.1.199)
   no enzyme is linked to this step in the database
2. 3-oxoicosanoyl-CoA + NADPH + H+ => (3R)-3-hydroxy-arachidoyl-CoA + NADP+ (EC 1.1.1.330)
   no enzyme is linked to this step in the database
3. (3R)-3-hydroxy-arachidoyl-CoA => trans-arachido-2-enoyl-CoA + H2O (EC 4.2.1.134)
   enzyme: 3-hydroxy-arachidoyl-CoA dehydratase, encoded by Migut.B00221
4. trans-arachido-2-enoyl-CoA + NADPH + H+ => arachidoyl-CoA + NADP+ (EC 1.3.1.93)
   no enzyme is linked to this step in the database
5. arachidoyl-CoA + malonyl-CoA + H+ => 3-oxo-behenoyl-CoA + CO2 + coenzyme A (EC 2.3.1.199)
   no enzyme is linked to this step in the database
6. 3-oxo-behenoyl-CoA + NADPH + H+ => (3R)-3-hydroxy-behenoyl-CoA + NADP+ (EC 1.1.1.330)
   no enzyme is linked to this step in the database
7. (3R)-3-hydroxy-behenoyl-CoA => trans-docos-2-enoyl-CoA + H2O (EC 4.2.1.134)
   enzyme: 3-hydroxy-behenoyl-CoA dehydratase, encoded by Migut.B00221
8. trans-docos-2-enoyl-CoA + NADPH + H+ => docosanoyl-CoA + NADP+ (EC 1.3.1.93)
   no enzyme is linked to this step in the database
9. docosanoyl-CoA + malonyl-CoA + H+ => 3-oxo-lignoceroyl-CoA + CO2 + coenzyme A (EC 2.3.1.199)
   no enzyme is linked to this step in the database
10. 3-oxo-lignoceroyl-CoA + NADPH + H+ => (3R)-3-hydroxy-lignoceroyl-CoA + NADP+ (EC 1.1.1.330)
   no enzyme is linked to this step in the database
11. (3R)-3-hydroxy-lignoceroyl-CoA => trans-lignocer-2-enoyl-CoA + H2O (EC 4.2.1.134)
   enzyme: 3-hydroxy-lignoceroyl-CoA dehydratase, encoded by Migut.B00221
12. trans-lignocer-2-enoyl-CoA + NADPH + H+ => lignoceroyl-CoA + NADP+ (EC 1.3.1.93)
   no enzyme is linked to this step in the database
13. lignoceroyl-CoA + malonyl-CoA + H+ => 3-oxo-cerotoyl-CoA + CO2 + coenzyme A (EC 2.3.1.199)
   no enzyme is linked to this step in the database
14. 3-oxo-cerotoyl-CoA + NADPH + H+ => (3R)-3-hydroxy-cerotoyl-CoA + NADP+ (EC 1.1.1.330)
   no enzyme is linked to this step in the database
15. (3R)-3-hydroxy-cerotoyl-CoA => trans-cerot-2-enoyl-CoA + H2O (EC 4.2.1.134)
   enzyme: 3-hydroxy-cerotoyl-CoA dehydratase, encoded by Migut.B00221
16. trans-cerot-2-enoyl-CoA + NADPH + H+ => cerotoyl-CoA + NADP+ (EC 1.3.1.93)
   no enzyme is linked to this step in the database

Genes (1): Migut.B00221

Pathway name: very long chain fatty acid biosynthesis II

Identifier: PWY-7036
Synonyms: cerotate biosynthesis; hexacosanoate biosynthesis
Pathway class: Fatty Acid Biosynthesis
Linked pathways: stearoyl-CoA -> stearate biosynthesis; cerotoyl-CoA -> sphingolipid biosynthesis (yeast)
Evidence in the reference record: computational

Summary (from the reference record of this pathway):
General Background Fatty acids are carboxylic acids with a long unbranched aliphatic tail. Even though fatty acids derived from natural fats and oils are usually at least 8 carbon atoms long, carboxylic acids as short as n-butanoate (4 carbon atoms) are considered to be fatty acids. Fatty acids are often classified into four groups by their lengths: Short-chain fatty acids (SCFA) are fatty acids with aliphatic tails of fewer than six carbons. Medium-chain fatty acids (MCFA) are fatty acids with aliphatic tails of 6-12 carbons. Long-chain fatty acids (LCFA) are fatty acids with aliphatic tails of 13-21 carbons. Very-long-chain fatty acids (VLCFA) are fatty acids with aliphatic tails of 22 carbons or longer. Very-long-chain fatty acids are components of eukaryotic cells and are involved in many different physiological functions in different organisms. They are abundant in some tissues, for example as constituents of myelin in the brain or of storage triacylglycerols in plant seeds, and are components of plant cuticular waxes [PMID 14581464] (see cuticular wax biosynthesis), of sphingolipids [PMID 16730802], and of the lipid barrier of the skin. They are also involved in the pathways for protein trafficking and for the synthesis of the glycosylphostphatidylinositol (GPI) lipid anchor [PMID 16980694]. About This Pathway VLCFAs are synthesized in eukaryotes in the endoplasmic reticulum (ER) by a membrane-bound enzyme complex known as the elongase [PMID 10907783]. This complex catalyzes the sequential additions of C2 moieties from malonyl-CoA to preformed C18 acyl groups derived from the de novo fatty acid biosynthesis pathway. Each elongation cycle is composed of 4 reactions: condensation of a long-chain acyl-CoA and malonyl-CoA to form a 3-oxoacyl-CoA, reduction to a 3-hydroxyacyl-CoA, dehydration to a trans-2-enoyl-CoA, and a final reduction to yield a chain-elongated fatty acyl-CoA [PMID 16950653, 16564093]. While the reactions catalyzed by the elongase are similar to those of de novo fatty acid biosynthesis (see palmitate biosynthesis I (animals) and palmitate biosynthesis II (bacteria and plants)), there are several differences between the elongase complex and the fatty acid synthase (FAS) complex. In animals and yeast all of the functions of FAS are present in either one (mammals) or two (yeast) large multidomain subunits (see human fatty acid synthase and yeast fatty acid synthase). The elongase, on the other hand, is composed of four enzymes that catalyze independent reactions, similarly to the bacterial/plants FAS systems. In addition, the elongase always utilizes malonyl-CoA as the C2 donor unit, while FAS uses either malonyl-CoA (in yeast and animals) or amlonyl-[acp] in bacteria and plants. The elongase accepts long-chain fatty acids [usually palmitate(C16) or stearate (C18)] made by the cytosolic fatty acid synthase complex, and produces arachidate (C20), behenate (C22), lignocerate (C24), cerotate (26) or even longer acids. The four enzymes that form the elongase complex are very-long-chain 3-oxoacyl-CoA synthase or condensing enzyme [PMID 11341960], very-long-chain 3-oxoacyl-CoA reductase, very-long-chain 3-hydroxyacyl-CoA dehydratase and very-long-chain enoyl-CoA reductase. While only one enzyme catalyzes each of the last three reactions of the cycle (respectively), the first step (the condensation of the 2 carbons from malonyl-CoA to the nascent acyl-CoA) is catalyzed by several different enzymes, each of which has a different preference for its substrates (for example, in yeast both the ELO2 and ELO3 genes encode condensing enzymes that participate in the elongase complex). These enzymes, which are also the rate-limiting step in the cycle, thus determine the length of the final acyl-CoA produced by the complex they participate in [PMID 11113186].
